Organism: Ramularia collo-cygni. Proteins placed by automatic annotation (unreviewed entries).

Member: enoyl-CoA hydratase 2 (EC 4.2.1.119); (3R)-hydroxyacyl-CoA dehydrogenase (EC 1.1.1.n12). Genes: RCC_03626 (A0A2D3UX98)
  a (3R)-3-hydroxyacyl-CoA = a (2E)-enoyl-CoA + H2O [RHEA:26526]
  a (3R)-3-hydroxyacyl-CoA + NAD(+) = a 3-oxoacyl-CoA + NADH + H(+) [RHEA:32711]
Other members. Genes: RCC_03358 (A0A2D3V4U5), RCC_11196 (A0A2D3VQC2)

Pathway: fatty acid beta-oxidation (lipid metabolism) in Ramularia collo-cygni.
